EMBL GEMs Pontibacter ummariensis NKM1: Anaplerotic Reactions
Organism: Pontibacter ummariensis NKM1
5 reactions and 6 genes.
The model file names no subsystems; reactions are grouped by the subsystem or pathway that their identifiers have in BiGG, VMH, KEGG or MetaCyc, so a group may be only a fragment of its pathway.

- L-Malate + Nicotinamide adenine dinucleotide phosphate => CO2 + Nicotinamide adenine dinucleotide phosphate - reduced + Pyruvate in the cytosol. Malic enzyme (NADP) (EC 1.1.1.40), encoded by WP_089320209.1.
- H2O + Diphosphate => H+ + 2 Phosphate in the cytosol. Inorganic diphosphatase (EC 3.6.1.1), encoded by WP_089317184.1 or WP_089320978.1 or WP_089321734.1.
- H2O + Inorganic triphosphate => H+ + Phosphate + Diphosphate in the cytosol. Inorganic triphosphatase (EC 3.6.1.25), encoded by WP_089317184.1 or WP_089321734.1.
- CO2 + H2O + Phosphoenolpyruvate => H+ + Oxaloacetate + Phosphate in the cytosol. Phosphoenolpyruvate carboxylase (EC 4.1.1.31), encoded by WP_089321594.1.
- ATP + Oxaloacetate => ADP + CO2 + Phosphoenolpyruvate in the cytosol. Phosphoenolpyruvate carboxykinase (EC 4.1.1.49), encoded by WP_089317553.1.

Genes: WP_089320209.1, WP_089317184.1, WP_089320978.1, WP_089321734.1, WP_089321594.1, WP_089317553.1